Protein glycosylation in Lawsonibacter faecis

Class: Protein modification. Proteins placed by automatic annotation (unreviewed entries).

Other members. Genes: H8S62_07655 (A0A8J6JKE0)
